Salmonella enterica subsp. arizonae NCTC7306
============================================

Carbohydrate-active enzymes of this genome, by CAZy family (locus or protein name [GenBank protein]).
Taxonomy ID: 59203
Lineage: cellular organisms; Bacteria; Pseudomonadati; Pseudomonadota; Gammaproteobacteria; Enterobacterales; Enterobacteriaceae; Salmonella; Salmonella enterica
Glycoside Hydrolases (GH) in 66 proteins; GlycosylTransferases (GT) in 43 proteins; Polysaccharide Lyases (PL) in 1 proteins; Carbohydrate Esterases (CE) in 4 proteins; Carbohydrate-Binding Modules (CBM) in 12 proteins

GH1
  NCTC7306_00840 (BglA) [VEA45569.1]
GH2
  NCTC7306_00645 (Lacz_1) (fragment) [VEA45380.1]
  NCTC7306_00646 (Lacz_2) (fragment) [VEA45381.1]
  NCTC7306_04060 (Lacz_3) [VEA48642.1]
GH3
  NCTC7306_02953 (NagZ) [VEA47581.1]
  NCTC7306_01754 (Bglx_1) [VEA46440.1]
GH4
  NCTC7306_02826 (Celf_1) [VEA47462.1]
  NCTC7306_03358 (Celf_2) [VEA47976.1]
  NCTC7306_04527 (MelA) [VEA49085.1]
GH8
  NCTC7306_00212 (GuN) [VEA44970.1]
GH13
  NCTC7306_00310 (Glgx_3) (fragment) [VEA45065.1]
  NCTC7306_02032 (AmyS) (fragment) [VEA46695.1]
  NCTC7306_02548 (fragment) [VEA47192.1]
  NCTC7306_00311 (Glgx_4) (fragment) [VEA45066.1]
  NCTC7306_02545 (Trey_2) (fragment) [VEA47189.1]
  NCTC7306_02544 (Trey_1) (fragment) [VEA47188.1]
  NCTC7306_00309 (Glgx_2) (fragment) [VEA45064.1]
  NCTC7306_02413 (GtfA) [VEA47061.1]
  NCTC7306_02547 (Glgx_6) (fragment) [VEA47191.1]
  NCTC7306_03704 (Sbov03531) (fragment) [VEA48301.1]
  NCTC7306_02543 (Sbov15671) (fragment) [VEA47187.1]
  NCTC7306_04374 (Trea_4) (fragment) [VEA48940.1]
  NCTC7306_04375 (MalL) (fragment) [VEA48941.1]
  NCTC7306_04373 (Trea_3) (fragment) [VEA48939.1]
GH18+CBM5
  NCTC7306_04208 (Chia_2) [VEA48784.1]
GH19
  NCTC7306_03810 (fragment) [VEA48407.1]
  NCTC7306_02133 [VEA46792.1]
  NCTC7306_03571 (fragment) [VEA48173.1]
GH19+CBM73
  NCTC7306_03967 (Chia_1) [VEA48552.1]
GH23
  NCTC7306_02258 (MltE) [VEA46913.1]
  NCTC7306_01224 (MltF) [VEA45927.1]
  NCTC7306_01017 (IagB) [VEA45735.1]
  NCTC7306_00770 (MltC) [VEA45500.1]
  NCTC7306_03791 (Mltd_1) [VEA48388.1]
  NCTC7306_04237 (SlT) [VEA48811.1]
GH23+CBM50+CBM50
  NCTC7306_03895 (Mltd_2) [VEA48490.1]
GH24
  NCTC7306_01606 [VEA46294.1]
  NCTC7306_00226 [VEA44983.1]
GH31
  NCTC7306_00072 (YicI) [VEA44836.1]
  NCTC7306_04843 (YihQ) [VEA49375.1]
GH33
  NCTC7306_02895 (Sbov12391) [VEA47529.1]
GH37
  NCTC7306_02261 (Trea_1) (fragment) [VEA46916.1]
  NCTC7306_00228 (TreF) [VEA44985.1]
  NCTC7306_02262 (Trea_2) (fragment) [VEA46917.1]
GH43
  NCTC7306_04076 [VEA48656.1]
GH63
  NCTC7306_00642 (Ygjk_2) (fragment) [VEA45377.1]
  NCTC7306_00641 (Ygjk_1) (fragment) [VEA45376.1]
GH65
  NCTC7306_02420 (KojP) [VEA47068.1]
GH73
  NCTC7306_02986 (FlgJ) [VEA47612.1]
  NCTC7306_00169 (BaX) [VEA44932.1]
GH77
  NCTC7306_00321 (MalQ) [VEA45076.1]
GH102
  NCTC7306_00913 (MltA) [VEA45634.1]
GH103
  NCTC7306_01064 (MltB) [VEA45782.1]
GH105
  NCTC7306_02284 (YteR) [VEA46939.1]
  NCTC7306_02098 (YesR) [VEA46757.1]
GH108
  NCTC7306_03566 (Sty1889) (fragment) [VEA48168.1]
  NCTC7306_04210 [VEA48786.1]
GH154
  NCTC7306_02287 [VEA46942.1]
GH186
  NCTC7306_03019 (MdoG) [VEA47645.1]
  NCTC7306_02491 (MdoD) [VEA47136.1]
GHnc
  NCTC7306_00044 [VEA44810.1]
GT1
  NCTC7306_01123 [VEA45835.1]
GT2
  NCTC7306_01815 (WcaE) [VEA46497.1]
  NCTC7306_01811 (KfoC) (fragment) [VEA46493.1]
  NCTC7306_00210 (BscA) [VEA44968.1]
  NCTC7306_00128 (YibD) [VEA44891.1]
  NCTC7306_03018 (Mdoh_2) [VEA47644.1]
GT4
  NCTC7306_01820 (WcaI) [VEA46502.1]
  NCTC7306_00116 (TagE) [VEA44880.1]
  NCTC7306_00111 (Rfag_2) (fragment) [VEA44875.1]
  NCTC7306_01845 (fragment) [VEA46526.1]
  NCTC7306_01813 (WcaC) [VEA46495.1]
  NCTC7306_02807 (RfaK) [VEA47443.1]
  NCTC7306_01846 (fragment) [VEA46527.1]
  NCTC7306_01828 (PimB) [VEA46510.1]
  NCTC7306_00110 (Rfag_1) (fragment) [VEA44874.1]
GT5
  NCTC7306_00313 (GlgA) [VEA45068.1]
GT8
  NCTC7306_00117 (WaaI) [VEA44881.1]
  NCTC7306_00118 (WaaJ) [VEA44882.1]
GT9
  NCTC7306_00122 (WaaC) [VEA44886.1]
  NCTC7306_00109 (RfaQ) [VEA44873.1]
  NCTC7306_00123 (WaaF) [VEA44887.1]
GT19
  NCTC7306_03973 (LpxB) [VEA48558.1]
GT20
  NCTC7306_02073 (OtsA) [VEA46732.1]
GT26
  NCTC7306_04934 (RffM) [VEA49452.1]
GT28
  NCTC7306_04098 (Murg_2) (fragment) [VEA48678.1]
  NCTC7306_04097 (Murg_1) (fragment) [VEA48677.1]
GT30
  NCTC7306_00108 (WaaA) [VEA44872.1]
GT35
  NCTC7306_00320 (MalP) [VEA45075.1]
  NCTC7306_00314 (GlgP) [VEA45069.1]
GT51
  NCTC7306_00344 (MrcA) [VEA45099.1]
  NCTC7306_00526 (MtgA) [VEA45271.1]
  NCTC7306_01262 (PbpC) [VEA45961.1]
  NCTC7306_04014 (Mrcb_2) (fragment) [VEA48598.1]
  NCTC7306_04013 (Mrcb_1) (fragment) [VEA48597.1]
GT52
  NCTC7306_00115 (fragment) [VEA44879.1]
  NCTC7306_00114 (WaaH) (fragment) [VEA44878.1]
GT56
  NCTC7306_04936 (WecF) [VEA49454.1]
GT73
  NCTC7306_00120 (WaaZ) [VEA44884.1]
GT83
  NCTC7306_01558 (ArnT) [VEA46248.1]
GT119
  NCTC7306_04099 (FtsW) [VEA48679.1]
  NCTC7306_03480 (RodA) [VEA48085.1]
GT120
  NCTC7306_04935 (RffT) [VEA49453.1]
GT121
  NCTC7306_00121 (WaaL) [VEA44885.1]
PL8
  NCTC7306_03560 (fragment) [VEA48162.1]
CE8
  NCTC7306_03327 (YbhC) [VEA47946.1]
CE9
  NCTC7306_03443 (Naga_2) [VEA48056.1]
  NCTC7306_00598 (Naga_1) [VEA45337.1]
CE11
  NCTC7306_04091 (LpxC) [VEA48671.1]
CBM34+GH13
  NCTC7306_03705 (MalZ) (fragment) [VEA48302.1]
CBM48+GH13
  NCTC7306_02546 (Glgx_5) (fragment) [VEA47190.1]
  NCTC7306_00308 (Glgx_1) (fragment) [VEA45063.1]
  NCTC7306_00307 (Glgb_2) (fragment) [VEA45062.1]
  NCTC7306_02542 (TreZ) (fragment) [VEA47186.1]
CBM50
  NCTC7306_00973 (NlpD) [VEA45692.1]
  NCTC7306_01100 (YgaU) [VEA45812.1]
  NCTC7306_00856 (Sbov30881) [VEA45584.1]
  NCTC7306_02174 [VEA46833.1]